Riboflavin biosynthesis in Candidatus Tremblayella phenacoccinincola

Class: Cofactor biosynthesis. Proteins placed by automatic annotation (unreviewed entries).

Sub-pathway: riboflavin from 2-hydroxy-3-oxobutyl phosphate and 5-amino-6-(D-ribitylamino)uracil
Step 1 of 2: 6,7-dimethyl-8-ribityllumazine synthase (EC 2.5.1.78). Genes: ribE (TPPER_00058, A0A2G0V763)
  (2S)-2-hydroxy-3-oxobutyl phosphate + 5-amino-6-(D-ribitylamino)uracil = 6,7-dimethyl-8-(1-D-ribityl)lumazine + phosphate + 2 H2O + H(+) [RHEA:26152]
